MapMan bin: Protein biosynthesis > translation initiation > Pre-Initiation Complex (PIC) module > eIF3 mRNA-to-PIC binding complex > component eIF3b
Species: Malus domestica
Database: MapMan bin assignment (PLAZA 5.0)
Identifier: 17.4.1.3.2
Parent bin: Protein biosynthesis > translation initiation > Pre-Initiation Complex (PIC) module > eIF3 mRNA-to-PIC binding complex

Genes assigned to this bin (2):
- MD04G1241100
- MD12G1258100
